Organism: Vaccinium macrocarpon
Source: MapMan bin assignment (PLAZA 5.0)

Genes assigned to this bin (1):
- vmacro11932

MapMan bin: Protein modification > glycosylation > N-linked glycosylation > dolichol-phosphate-linked oligosaccharide precursor assembly > alpha-1,2-mannosyltransferase (ALG9)
Identifier: 18.1.1.4.8
Parent bin: Protein modification > glycosylation > N-linked glycosylation > dolichol-phosphate-linked oligosaccharide precursor assembly
